One subsystem of EMBL GEMs Idiomarina woesei DSM 27808, a genome-scale metabolic model of Idiomarina woesei DSM 27808: 10 reactions and 17 genes.
The model file names no subsystems; reactions are grouped by the subsystem or pathway that their identifiers have in BiGG, VMH, KEGG or MetaCyc, so a group may be only a fragment of its pathway.

reaction | equation | compartment | EC | gene rule | PMID
Fumarase | Fumarate + H2O <-> L-Malate | cytosol | 4.2.1.2 | WP_055438244.1 or WP_055438646.1 | -
Malate dehydrogenase | L-Malate + Nicotinamide adenine dinucleotide <-> H+ + Nicotinamide adenine dinucleotide - reduced + Oxaloacetate | cytosol | 1.1.1.37 | WP_055439242.1 or WP_055439872.1 | -
Citrate synthase | Acetyl-CoA + H2O + Oxaloacetate -> Citrate + Coenzyme A + H+ | cytosol | 2.3.3.3 | WP_055438741.1 | -
Aconitase | Citrate <-> Isocitrate | cytosol | 4.2.1.3 | WP_055438716.1 or WP_055439254.1 | -
Aconitase (half-reaction B, Isocitrate hydro-lyase) | Cis-Aconitate + H2O <-> Isocitrate | cytosol | 4.2.1.3 | WP_055438716.1 or WP_055439254.1 | -
Isocitrate dehydrogenase (NADP) | Isocitrate + Nicotinamide adenine dinucleotide phosphate <-> 2-Oxoglutarate + CO2 + Nicotinamide adenine dinucleotide phosphate - reduced | cytosol | 1.1.1.42 | WP_055438663.1 | -
2-Oxogluterate dehydrogenase | 2-Oxoglutarate + Coenzyme A + Nicotinamide adenine dinucleotide -> CO2 + Nicotinamide adenine dinucleotide - reduced + Succinyl-CoA | cytosol | 2.3.1.61 | WP_055438746.1 and WP_055438747.1 and WP_055439267.1 | -
Succinyl-CoA synthetase (ADP-forming) | ATP + Coenzyme A + Succinate <-> ADP + Phosphate + Succinyl-CoA | cytosol | 6.2.1.5 | WP_055438748.1 and WP_055438749.1 | -
Aconitase (half-reaction A, Citrate hydro-lyase) | Citrate <-> Cis-Aconitate + H2O | cytosol | 4.2.1.3 | WP_055438716.1 or WP_055439254.1 | -
Succinate dehydrogenase | Flavin adenine dinucleotide reduced + Fumarate -> Flavin adenine dinucleotide oxidized + Succinate | cytosol | 1.3.5.1 | WP_055438742.1 and WP_055438743.1 and WP_055438744.1 and WP_055438745.1 | -

Subsystem: Citric Acid Cycle